Organism: Anoxybacteroides tepidamans. Proteins placed by automatic annotation (unreviewed entries).

Sub-pathway: L-leucine from 3-methyl-2-oxobutanoate
Step 1 of 4: 2-isopropylmalate synthase (EC 2.3.3.13). Genes: leuA (HNQ34_001703, A0A7W8IQ02)
  3-methyl-2-oxobutanoate + acetyl-CoA + H2O = (2S)-2-isopropylmalate + CoA + H(+) [RHEA:21524]
Step 2 of 4: 3-isopropylmalate dehydratase (EC 4.2.1.33). Genes: leuD (HNQ34_001700, A0A7W8IQ71), leuC (HNQ34_001701, A0A7W8IQ79)
  (2R,3S)-3-isopropylmalate = (2S)-2-isopropylmalate [RHEA:32287]
Step 3 of 4: 3-isopropylmalate dehydrogenase (EC 1.1.1.85). Genes: leuB (HNQ34_001702, A0A7W8IQ07)
  (2R,3S)-3-isopropylmalate + NAD(+) = 4-methyl-2-oxopentanoate + CO2 + NADH [RHEA:32271]
Step 4 of 4: branched-chain-amino-acid transaminase (EC 2.6.1.42). Genes: ilvE (HNQ34_001707, A0A7W8IQ26)
  L-valine + 2-oxoglutarate = 3-methyl-2-oxobutanoate + L-glutamate [RHEA:24813]
  L-isoleucine + 2-oxoglutarate = (S)-3-methyl-2-oxopentanoate + L-glutamate [RHEA:24801]
  L-leucine + 2-oxoglutarate = 4-methyl-2-oxopentanoate + L-glutamate [RHEA:18321]

Pathway: L-leucine biosynthesis (amino-acid biosynthesis) in Anoxybacteroides tepidamans.
